One subsystem of AGORA2 Actinomyces sp HPA0247, a genome-scale metabolic model of Actinomyces sp HPA0247, version 2.01: 10 reactions and 10 genes.

- D-Erythrose 4-phosphate + Water + Phosphoenolpyruvate -> 2-Dehydro-3-deoxy-D-arabino-heptonate 7-phosphate + hydrogenphosphate in the cytosol. 3-deoxy-D-arabino-heptulosonate 7-phosphate synthetase (EC 4.1.2.15), encoded by unknown gene and HMPREF1478_RS05470 and unknown gene. MetaNetX MNXR1486.
- 2-Dehydro-3-deoxy-D-arabino-heptonate 7-phosphate -> 3-Dehydroquinate + hydrogenphosphate in the cytosol. 3-dehydroquinate synthase (EC 4.2.3.4), encoded by HMPREF1478_RS08395. MetaNetX MNXR1594.
- 3-Dehydroquinate -> 3-Dehydroshikimate + Water in the cytosol. 3-dehydroquinate dehydratase, irreversible (EC 4.2.1.10), encoded by HMPREF1478_RS06520. MetaNetX MNXR55233.
- 3-Dehydroshikimate + proton + Nicotinamide adenine dinucleotide phosphate - reduced <-> Nicotinamide adenine dinucleotide phosphate + Shikimate in the cytosol. shikimate dehydrogenase (EC 1.1.1.25), encoded by HMPREF1478_RS08850. MetaNetX MNXR55917.
- ATP + Shikimate -> ADP + proton + Shikimate 5-phosphate in the cytosol. shikimate kinase (EC 2.7.1.71), encoded by HMPREF1478_RS08400 or HMPREF1478_RS08390. MetaNetX MNXR4842.
- Phosphoenolpyruvate + Shikimate 5-phosphate <-> 5-O-(1-Carboxyvinyl)-3-phosphoshikimate + hydrogenphosphate in the cytosol. 3-phosphoshikimate 1-carboxyvinyltransferase (EC 2.5.1.19), encoded by HMPREF1478_RS06895. MetaNetX MNXR4464.
- 5-O-(1-Carboxyvinyl)-3-phosphoshikimate -> chorismate + hydrogenphosphate in the cytosol. chorismate synthase (EC 4.2.3.5), encoded by HMPREF1478_RS08385. MetaNetX MNXR1160.
- L-Arogenate + Oxaloacetate <-> L-aspartate + Prephenate in the cytosol. L-arogenate:2-oxoglutarate aminotransferase (EC 2.6.1.57), encoded by HMPREF1478_RS02875. MetaNetX MNXR8691.
- proton + Prephenate -> Carbon dioxide + Water + keto-phenylpyruvate in the cytosol. prephenate dehydratase (EC 4.2.1.51), encoded by HMPREF1478_RS03020. MetaNetX MNXR4404.
- 2-Oxoglutarate + L-phenylalanine <-> L-glutamate + keto-phenylpyruvate in the cytosol. Phenylalanine Transaminase (EC 2.6.1.1, 2.6.1.42, 2.6.1.5, 2.6.1.57, 2.6.1.58, 2.6.1.9), encoded by unknown gene and HMPREF1478_RS02875. Rhea 25155; KEGG R00694; MetaNetX MNXR102631.

Genes: HMPREF1478_RS08385, HMPREF1478_RS05470, HMPREF1478_RS08395, HMPREF1478_RS06520, HMPREF1478_RS02875, HMPREF1478_RS03020, HMPREF1478_RS06895, HMPREF1478_RS08850, HMPREF1478_RS08400, HMPREF1478_RS08390

Subsystem: Phenylalanine metabolism